UMP biosynthesis via de novo pathway in Massilia psychrophila

Class: Pyrimidine metabolism. Proteins placed by automatic annotation (unreviewed entries).

Sub-pathway: (S)-dihydroorotate from bicarbonate
Step 1 of 3: carbamoyl-phosphate synthase (glutamine-hydrolyzing) (EC 6.3.5.5); glutaminase (EC 3.5.1.2). Genes: carA (CR103_04800, A0A2G8T4R6)
  hydrogencarbonate + L-glutamine + 2 ATP + H2O = carbamoyl phosphate + L-glutamate + 2 ADP + phosphate + 2 H(+) [RHEA:18633]
  L-glutamine + H2O = L-glutamate + NH4(+) [RHEA:15889]
Step 1 of 3: carbamoyl-phosphate synthase (glutamine-hydrolyzing) (EC 6.3.5.5); carbamoyl-phosphate synthase (ammonia) (EC 6.3.4.16). Genes: carB (CR103_04805, A0A2G8T4T3)
  hydrogencarbonate + L-glutamine + 2 ATP + H2O = carbamoyl phosphate + L-glutamate + 2 ADP + phosphate + 2 H(+) [RHEA:18633]
  hydrogencarbonate + NH4(+) + 2 ATP = carbamoyl phosphate + 2 ADP + phosphate + 2 H(+) [RHEA:18029]
Step 2 of 3: aspartate carbamoyltransferase (EC 2.1.3.2). Genes: pyrB (CR103_01785, A0A2G8T792)
  carbamoyl phosphate + L-aspartate = N-carbamoyl-L-aspartate + phosphate + H(+) [RHEA:20013]
Step 3 of 3: dihydroorotase (EC 3.5.2.3). Genes: pyrC (CR103_00095, A0A2G8T693)
  (S)-dihydroorotate + H2O = N-carbamoyl-L-aspartate + H(+) [RHEA:24296]

Sub-pathway: orotate from (S)-dihydroorotate (quinone route)
Step 1 of 1: dihydroorotate dehydrogenase (quinone) (EC 1.3.5.2). Genes: pyrD (CR103_09765, A0A2G8T2U1)
  (S)-dihydroorotate + a quinone = orotate + a quinol [RHEA:30187]

Sub-pathway: UMP from orotate
Step 1 of 2: orotate phosphoribosyltransferase (EC 2.4.2.10). Genes: pyrE (CR103_08945, A0A2G8T306)
  orotidine 5'-phosphate + diphosphate = orotate + 5-phospho-alpha-D-ribose 1-diphosphate [RHEA:10380]
Step 2 of 2: orotidine-5'-phosphate decarboxylase (EC 4.1.1.23). Genes: pyrF (CR103_16505, A0A2G8SY69)
  orotidine 5'-phosphate + H(+) = UMP + CO2 [RHEA:11596]
